XMP biosynthesis via de novo pathway in Botrytis fragariae

Class: Purine metabolism. Proteins placed by automatic annotation (unreviewed entries).

Sub-pathway: XMP from IMP
Step 1 of 1: IMP dehydrogenase (EC 1.1.1.205). Genes: Bfra_009156 (A0A8H6AQV0)
  IMP + NAD(+) + H2O = XMP + NADH + H(+) [RHEA:11708]
